AGORA2 Streptococcus mutans ERR2221174: genome-scale metabolic model of Streptococcus mutans ERR2221174 (version 2.01)
AGORA2 reconstructs the metabolism of human-associated microbes: drafts from KBase/ModelSEED refined with the DEMETER pipeline (Heinken et al. 2023, PMID 36658342).

The model has 1083 reactions, 963 metabolites and 555 genes. Metabolites by compartment: cytosol 822, extracellular space 141.

Subsystems (reactions, genes):
- Exchange/demand reaction: 155, 112
- Transport, extracellular: 140, 87
- Glycerophospholipid metabolism: 116, 17
- Fatty acid synthesis: 103, 4
- Cell wall biosynthesis: 47, 21
- Nucleotide interconversion: 44, 23
- Glycolysis/gluconeogenesis: 29, 28
- Pyrimidine synthesis: 23, 16
- Valine, leucine, and isoleucine metabolism: 22, 13
- Methionine and cysteine metabolism: 20, 14
- Folate metabolism: 20, 12
- Ubiquinone and other terpenoid-quinone biosynthesis: 18, 0
- Peptide metabolism: 18, 2
- Starch and sucrose metabolism: 18, 8
- Arginine and proline metabolism: 17, 13
- Pyruvate metabolism: 13, 16
- Pentose phosphate pathway: 13, 10
- Purine synthesis: 11, 10
- Glycine, serine, alanine, and threonine metabolism: 11, 10
- Histidine metabolism: 11, 12
- Pyrimidine catabolism: 11, 6
- NAD metabolism: 11, 9
- Vitamin B12 metabolism: 10, 0
- Aminosugar metabolism: 10, 9
- Citric acid cycle: 10, 7
- Phenylalanine metabolism: 10, 11
- Purine catabolism: 9, 7
- Galactose metabolism: 9, 10
- Terpenoid backbone biosynthesis: 9, 1
- Plant polysaccharide degradation: 9, 2
- CoA synthesis: 8, 7
- Tryptophan metabolism: 8, 7
- Fructose and mannose metabolism: 8, 6
- Vitamin B6 metabolism: 7, 4
- Lysine metabolism: 7, 3
- Alanine and aspartate metabolism: 7, 7
- Heme synthesis: 7, 2
- Urea cycle: 6, 3
- Butanoate metabolism: 5, 8
- Squalene and cholesterol synthesis: 5, 5
- Vitamin B2 metabolism: 5, 6
- Propanoate metabolism: 4, 6
- Nucleotide salvage pathway: 4, 4
- Glutathione metabolism: 4, 4
- Glutamate metabolism: 4, 6
- Unassigned: 4, 5
- Fatty acid oxidation: 3, 6
- Reactions with no subsystem: 3, 7
- Tetrahydrobiopterin metabolism: 3, 3
- Cholesterol metabolism: 3, 2
- Lipopolysaccharide biosynthesis: 3, 3
- Inositol phosphate metabolism: 3, 1
- Tyrosine metabolism: 3, 6
- Benzoate degradation: 2, 2
- Pentose and glucuronate interconversions: 2, 2
- Biotin metabolism: 2, 4
- Nucleotide sugar metabolism: 2, 2
- tRNA Charging: 2, 1
- Sulfur metabolism: 2, 2
- ROS detoxification: 2, 2
- Thiamine metabolism: 2, 2
- Ascorbate and aldarate metabolism: 1, 1
- Aminobenzoate degradation: 1, 1
- Miscellaneous: 1, 2
- Glyoxylate and dicarboxylate metabolism: 1, 1
- Oxidative phosphorylation: 1, 1
- Lipoate metabolism: 1, 1